Organism: Oryza sativa ssp. japonica
Source: MapMan bin assignment (PLAZA 5.0)

Genes assigned to this bin (1):
- LOC4331357 (DNA (cytosine-5)-methyltransferase DRM2-like)

MapMan bin: Chromatin organisation > DNA methylation > RNA-directed DNA methylation (RdDM) pathway > de novo DNA methylase (DRM)
Identifier: 12.5.1.11
Parent bin: Chromatin organisation > DNA methylation > RNA-directed DNA methylation (RdDM) pathway
